# Ether lipid metabolism - Halomonas elongata
KEGG pathway hel00565
Organism: Halomonas elongata (Prokaryotes > Bacteria > other Gammaproteobacteria > Halomonas)
Genes are placed on KEGG's reference pathway by orthology. The organism may not use every step.
Class: Metabolism > Lipid metabolism

Reactions
- O-1-Alk-1-enyl-2-acyl-sn-glycero-3-phosphoethanolamine => 1-(1-Alkenyl)-sn-glycero-3-phosphoethanolamine. O-1-Alk-1-enyl-2-acyl-sn-glycero-3-phosphoethanolamine + H2O <=> 1-(1-Alkenyl)-sn-glycero-3-phosphoethanolamine + Carboxylate (R07379, EC 3.1.1.4). Catalysed by phospholipase A1/A2: pldA (HELO_2044).
- 1-Radyl-2-acyl-sn-glycero-3-phosphocholine => 1-Organyl-2-lyso-sn-glycero-3-phosphocholine. 1-Radyl-2-acyl-sn-glycero-3-phosphocholine + H2O <=> 1-Organyl-2-lyso-sn-glycero-3-phosphocholine + Carboxylate (R07387, EC 3.1.1.4). Catalysed by phospholipase A1/A2: pldA.
